Organism: Sulfuricella denitrificans skB26. Proteins placed by automatic annotation (unreviewed entries).

Sub-pathway: CMP-3-deoxy-D-manno-octulosonate from 3-deoxy-D-manno-octulosonate and CTP
Step 1 of 1: 3-deoxy-manno-octulosonate cytidylyltransferase (EC 2.7.7.38). Genes: kdsB (SCD_n01891, S6B569)
  3-deoxy-alpha-D-manno-oct-2-ulosonate + CTP = CMP-3-deoxy-beta-D-manno-octulosonate + diphosphate [RHEA:23448]

Pathway: CMP-3-deoxy-D-manno-octulosonate biosynthesis (nucleotide-sugar biosynthesis) in Sulfuricella denitrificans skB26.
